Organism: Limihaloglobus sulfuriphilus SM-Chi-D1, genome GCF_001999965.1 (Planctomycetota); 3 of 14 orthologous groups of one pathway present.

- GlnS, Glutamyl-tRNA synthetase (COG0008; EC 6.1.1.17): SMSP2_RS02925 (WP_146682527.1, 566 aa), SMSP2_RS13625 (WP_146684582.1, 546 aa)
  tRNA(Glu) + L-glutamate + ATP = L-glutamyl-tRNA(Glu) + AMP + diphosphate
- HemE, Uroporphyrinogen-III decarboxylase (COG0407; EC 4.1.1.37): SMSP2_RS00045 (WP_146681993.1, 368 aa), SMSP2_RS00690 (WP_146682110.1, 322 aa), SMSP2_RS01160 (WP_146682200.1, 388 aa), SMSP2_RS01265 (WP_146682221.1, 379 aa), SMSP2_RS02060 (WP_222566386.1, 382 aa), SMSP2_RS02125 (WP_146682381.1, 364 aa), SMSP2_RS02135 (WP_186804805.1, 356 aa), SMSP2_RS02140 (WP_146682384.1, 360 aa), SMSP2_RS03300 (WP_146682598.1, 340 aa), SMSP2_RS03375 (WP_146682611.1, 359 aa), SMSP2_RS03550 (WP_146682643.1, 356 aa), SMSP2_RS04070 (WP_146682733.1, 342 aa), SMSP2_RS04085 (WP_146682736.1, 375 aa), SMSP2_RS04095 (WP_146682738.1, 380 aa), SMSP2_RS04110 (WP_186804848.1, 355 aa), SMSP2_RS04275 (WP_146682772.1, 371 aa), SMSP2_RS06400 (WP_222566419.1, 361 aa), SMSP2_RS06420 (WP_146683167.1, 382 aa), SMSP2_RS06460 (WP_146683173.1, 379 aa), SMSP2_RS06540 (WP_146683189.1, 339 aa), SMSP2_RS07240 (WP_186804914.1, 547 aa), SMSP2_RS07255 (WP_146683318.1, 342 aa), SMSP2_RS07270 (WP_146683321.1, 352 aa), SMSP2_RS07350 (WP_222566296.1, 359 aa), SMSP2_RS07955 (WP_146683444.1, 347 aa), SMSP2_RS08455 (WP_146683528.1, 343 aa), SMSP2_RS09865 (WP_146683790.1, 342 aa), SMSP2_RS10160 (WP_146683845.1, 384 aa), SMSP2_RS10370 (WP_146683878.1, 351 aa), SMSP2_RS10885 (WP_146683987.1, 334 aa), SMSP2_RS11595 (WP_146684213.1, 400 aa), SMSP2_RS11610 (WP_146684216.1, 380 aa), SMSP2_RS12210 (WP_146684325.1, 369 aa), SMSP2_RS12310 (WP_146684343.1, 353 aa), SMSP2_RS12500 (WP_146684379.1, 412 aa), SMSP2_RS14105 (WP_146684666.1, 388 aa), SMSP2_RS14425 (WP_146684722.1, 364 aa), SMSP2_RS14990 (WP_222566298.1, 374 aa), SMSP2_RS15120 (WP_146683738.1, 365 aa)
  uroporphyrinogen III + 4 H(+) = coproporphyrinogen III + 4 CO2
- HemN, Coproporphyrinogen III oxidase, SAM-dependent (COG0635; EC 1.3.98.3): SMSP2_RS08020 (WP_186804645.1, 380 aa)
  coproporphyrinogen III + 2 S-adenosyl-L-methionine = protoporphyrinogen IX + 2 5'-deoxyadenosine + 2 L-methionine + 2 CO2
Not found in this genome: HemA (COG0373), HemL (COG0001), HemB (COG0113), HemC (COG0181), HemD (COG1587), HemF (COG0408), FldA (COG0716), HemY (COG1232), HemJ (COG1981), HemH (COG0276), CysG2 (COG1648)

Pathway or system: Heme biosynthesis.
